Organism: Chenopodium quinoa
Source: MapMan bin assignment (MapMan store resource 546)

Genes assigned to this bin (2):
- aur62034974-ra
- aur62039342-ra

MapMan bin: RNA biosynthesis > organelle machinery > RNA polymerase activities > plastid-encoded RNA polymerase (PEP) complex > essential co-factor components > component PAP6/FLN1
Identifier: 15.6.1.2.2.6
Parent bin: RNA biosynthesis > organelle machinery > RNA polymerase activities > plastid-encoded RNA polymerase (PEP) complex > essential co-factor components
